A KEGG organism pathway
Organism: Pan paniscus (bonobo) (Eukaryotes > Animals > Mammals > Primates)
The steps and any description are KEGG's general ones. This genome's genes are matched to them by orthology.

## Genes
  COL1A2 (100974826): collagen alpha-2(I) chain [K06236]
  COL1A1 (100991060): collagen alpha-1(I) chain isoform X2 [K06236]
  COL3A1 (100992008): collagen alpha-1(III) chain [K19720]
  COL24A1 (100979732): collagen alpha-1(XXIV) chain isoform X1 [K19721]
  COL11A1 (100980351): collagen alpha-1(XI) chain isoform X1 [K19721]
  COL11A2 (100992124): collagen alpha-2(XI) chain isoform X5 [K19721]
  COL5A2 (100991676): collagen alpha-2(V) chain isoform X1 [K19721]
  COL27A1 (100988240): collagen alpha-1(XXVII) chain isoform X1 [K19721]
  COL5A1 (100972520): collagen alpha-1(V) chain isoform X1 [K19721]
  COL5A3 (100969692): collagen alpha-3(V) chain isoform X1 [K19721]
  COL9A2 (100970548): collagen alpha-2(IX) chain isoform X2 [K08131]
  COL9A3 (100972784): collagen alpha-3(IX) chain [K08131]
  COL9A1 (100987158): collagen alpha-1(IX) chain isoform X1 [K08131]
  DCN (100969561): decorin [K04660]
  VCAN (100993269): versican core protein isoform X1 [K06793]
  ELN (100981069): elastin isoform X1 [K14211]
  COL6A3 (100978109): collagen alpha-3(VI) chain [K06238]
  100968217: collagen alpha-6(VI) chain [K06238]
  COL6A5 (100967866): collagen alpha-5(VI) chain isoform X2 [K06238]
  100980925: LOW QUALITY PROTEIN: collagen alpha-4(VI) chain-like [K06238]
  COL6A2 (100976833): collagen alpha-2(VI) chain isoform X1 [K06238]
  COL6A1 (100978062): collagen alpha-1(VI) chain [K06238]
  THBS1 (100994890): thrombospondin-1 [K16857]
  THBS3 (100985431): thrombospondin-3 isoform X13 [K04659]
  THBS2 (100991072): thrombospondin-2 [K04659]
  THBS4 (100978289): thrombospondin-4 isoform X1 [K04659]
  COMP (100967906): cartilage oligomeric matrix protein [K04659]
  FBN1 (100989810): fibrillin-1 isoform X1 [K06825]
  FBN2 (100992257): fibrillin-2 [K23342]
  COL4A6 (100983653): collagen alpha-6(IV) chain isoform X1 [K06237]
  COL4A5 (100984686): collagen alpha-5(IV) chain [K06237]
  COL4A4 (100972511): collagen alpha-4(IV) chain [K06237]
  COL4A3 (100972868): collagen alpha-3(IV) chain [K06237]
  COL4A1 (100976901): collagen alpha-1(IV) chain isoform X1 [K06237]
  COL4A2 (100977235): collagen alpha-2(IV) chain [K06237]
  FBLN2 (100995702): fibulin-2 isoform X2 [K17307]
  FBLN1 (100978449): fibulin-1 isoform X1 [K17307]
  HSPG2 (100969025): basement membrane-specific heparan sulfate proteoglycan core protein isoform X6 [K06255]
  NID1 (100982021): nidogen-1 [K06826]
  NID2 (100969860): nidogen-2 isoform X2 [K06826]
  FN1 (100992555): fibronectin isoform X2 [K05717]
  SDC1 (100969006): syndecan-1 [K06257]
  SDC2 (100975122): syndecan-2 [K16336]
  SDC3 (100995829): syndecan-3 isoform X3 [K16337]
  SDC4 (100987975): syndecan-4 [K16338]
  AGRN (100990648): agrin isoform X10 [K06254]
  BGN (100979162): biglycan [K08118]
  DSC2 (100995156): desmocollin-2 isoform X1 [K07601]
  DSG2 (100975180): desmoglein-2 [K07597]
  PKP2 (100980846): plakophilin-2 isoform X1 [K12642]
  100980070: LOW QUALITY PROTEIN: plakophilin-2-like [K12642]
  JUP (100974976): junction plakoglobin [K10056]
  DSP (100975288): desmoplakin isoform X1 [K10381]
  VIM (100992862): vimentin [K07606]
  DES (100970680): desmin [K07610]
  LAMA1 (100990839): laminin subunit alpha-1 isoform X2 [K05637]
  LAMA2 (100995714): laminin subunit alpha-2 [K05637]
  ITGA1 (100978092): integrin alpha-1 [K06480]
  ITGA2 (100978441): integrin alpha-2 [K06481]
  ITGA2B (100991197): integrin alpha-IIb [K06476]
  ITGA3 (100993709): integrin alpha-3 isoform X2 [K06482]
  ITGA4 (100983460): integrin alpha-4 [K06483]
  ITGA5 (100968295): integrin alpha-5 [K06484]
  ITGA6 (100967602): integrin alpha-6 isoform X1 [K06485]
  ITGA7 (100986603): integrin alpha-7 isoform X3 [K06583]
  ITGA8 (100967547): integrin alpha-8 isoform X2 [K06584]
  ITGA9 (100994889): integrin alpha-9 isoform X1 [K06585]
  ITGA10 (100967359): integrin alpha-10 isoform X2 [K06586]
  ITGA11 (100993366): integrin alpha-11 isoform X2 [K06587]
  ITGAV (100975589): integrin alpha-V isoform X1 [K06487]
  ITGB1 (100992059): integrin beta-1 [K05719]
  ITGB3 (100974497): integrin beta-3 isoform X1 [K06493]
  ITGB4 (100986193): integrin beta-4 isoform X4 [K06525]
  ITGB5 (100979758): integrin beta-5 [K06588]
  ITGB6 (100987022): integrin beta-6 isoform X2 [K06589]
  ITGB7 (100989804): integrin beta-7 isoform X1 [K06590]
  ITGB8 (100970723): integrin beta-8 isoform X2 [K06591]
  TLN2 (100994588): talin-2 isoform X1 [K06271]
  TLN1 (100988203): talin-1 isoform X1 [K06271]
  VCL (100985400): vinculin isoform X1 [K05700]
  ACTN3 (100970973): alpha-actinin-3 isoform X2 [K21073]
  ACTG1 (100970542): actin, cytoplasmic 2 [K05692]
  103784606: actin, alpha skeletal muscle-like [K05692]
  100987964: LOW QUALITY PROTEIN: actin-like [K05692]
  100990579: actin, cytoplasmic 1 [K05692]
  ACTG2 (100967622): actin, gamma-enteric smooth muscle isoform X1 [K12315]
  DAG1 (100987680): dystroglycan 1 [K06265]
  SGCA (100991384): alpha-sarcoglycan isoform X2 [K12565]
  SGCE (100993659): epsilon-sarcoglycan isoform X3 [K27061]
  SGCB (100978516): beta-sarcoglycan [K12566]
  SGCD (100977535): delta-sarcoglycan isoform X1 [K12563]
  SGCG (100982413): gamma-sarcoglycan isoform X1 [K12564]
  SGCZ (100987267): zeta-sarcoglycan [K27062]
  SSPN (100987755): sarcospan isoform X1 [K22194]
  SNTA1 (100993916): alpha-1-syntrophin isoform X1 [K24063]
  SNTB1 (100988919): beta-1-syntrophin [K24064]
  SNTB2 (117976271): beta-2-syntrophin [K24064]
  DTNA (100989003): dystrobrevin alpha isoform X1 [K26998]
  FLNC (100991254): filamin-C isoform X1 [K27393]
  ATP1A2 (100968564): sodium/potassium-transporting ATPase subunit alpha-2 [K01539; EC 7.2.2.13]
  ATP1A4 (100968910): sodium/potassium-transporting ATPase subunit alpha-4 isoform X2 [K01539; EC 7.2.2.13]
  ATP1A1 (100992562): sodium/potassium-transporting ATPase subunit alpha-1 [K01539; EC 7.2.2.13]
  ATP1A3 (100973141): sodium/potassium-transporting ATPase subunit alpha-3 isoform X1 [K01539; EC 7.2.2.13]
  ATP1B4 (100972401): protein ATP1B4 isoform X2 [K01540]
  ATP1B1 (100981350): sodium/potassium-transporting ATPase subunit beta-1 isoform X1 [K01540]
  ATP1B2 (100974727): sodium/potassium-transporting ATPase subunit beta-2 [K01540]
  ATP1B3 (100977407): sodium/potassium-transporting ATPase subunit beta-3 isoform X1 [K01540]
  ANK3 (100978708): ankyrin-3 isoform X24 [K09259]
  SPTAN1 (100976032): spectrin alpha chain, non-erythrocytic 1 isoform X3 [K06114]
  SPTBN1 (100984310): spectrin beta chain, non-erythrocytic 1 isoform X2 [K06115]
  SPTBN5 (100987937): spectrin beta chain, non-erythrocytic 5 [K06115]
  117976172: LOW QUALITY PROTEIN: spectrin beta chain, non-erythrocytic 5-like [K06115]
  117979020: LOW QUALITY PROTEIN: spectrin beta chain, non-erythrocytic 5-like [K06115]
  SPTBN4 (100976544): spectrin beta chain, non-erythrocytic 4 isoform X1 [K06115]
  117978433: LOW QUALITY PROTEIN: spectrin beta chain, non-erythrocytic 5-like [K06115]
  117977589: LOW QUALITY PROTEIN: spectrin beta chain, non-erythrocytic 5-like [K06115]
  117978423: LOW QUALITY PROTEIN: spectrin beta chain, non-erythrocytic 5-like [K06115]
  117976173: LOW QUALITY PROTEIN: spectrin beta chain, non-erythrocytic 5-like [K06115]
  117975282: LOW QUALITY PROTEIN: spectrin beta chain, non-erythrocytic 5-like [K06115]
  117978083: LOW QUALITY PROTEIN: spectrin beta chain, non-erythrocytic 5-like [K06115]
  SPTBN2 (100979785): spectrin beta chain, non-erythrocytic 2 isoform X1 [K23932]
  CSRP3 (100970989): cysteine and glycine-rich protein 3 isoform X1 [K09377]
  CSRP2 (100995970): cysteine and glycine-rich protein 2 isoform X1 [K09377]
  CSRP1 (100977162): cysteine and glycine-rich protein 1 [K09377]
  MYH2 (100987677): myosin-2 [K24220]
  MYH7B (100978362): myosin-7B isoform X2 [K24220]
  MYH13 (100987348): myosin-13 [K24220]
  MYH8 (103782669): myosin-8 isoform X1 [K24220]
  103786029: myosin-4 isoform X1 [K24220]
  MYH1 (100995180): myosin-1 isoform X1 [K24220]
  MYH3 (100988244): myosin-3 [K24220]
  MYH15 (100987967): myosin-15 [K24220]
  100978529: myosin-7 [K17751]
  MYH6 (100978192): myosin-6 [K17751]
  MYH10 (100979597): myosin-10 isoform X2 [K10352]
  MYH11 (100993958): myosin-11 isoform X5 [K10352]
  MYH9 (100984241): myosin-9 isoform X1 [K10352]
  MYH14 (100987315): myosin-14 isoform X1 [K10352]
  MYL1 (100986259): myosin light chain 1/3, skeletal muscle isoform isoform X1 [K05738]
  MYL3 (100994049): myosin light chain 3 [K12749]
  MYL4 (100973937): myosin light chain 4 [K12750]
  MYL2 (100973169): myosin regulatory light chain 2, ventricular/cardiac muscle isoform [K10351]
  MYL7 (100981324): myosin regulatory light chain 2, atrial isoform [K12754]
  MYL9 (100995742): myosin regulatory light polypeptide 9 [K12755]
  MYL11 (100979524): myosin regulatory light chain 11 [K12758]
  MYBPC1 (100987449): myosin-binding protein C, slow-type [K12557]
  MYBPC2 (100979342): myosin-binding protein C, fast-type [K12558]
  MYBPC3 (100970200): myosin-binding protein C, cardiac-type isoform X1 [K12568]
  MYBPH (100992796): myosin-binding protein H [K24494]
  MYBPHL (100969332): myosin-binding protein H-like isoform X2 [K24494]
  ACTA1 (100987270): actin, alpha skeletal muscle [K10354]
  100987752: actin, alpha cardiac muscle 1 [K12314]
  TNNC1 (100984453): troponin C, slow skeletal and cardiac muscles [K05865]
  TNNC2 (100968994): troponin C, skeletal muscle isoform X1 [K12042]
  TNNI2 (100973168): troponin I, fast skeletal muscle [K12043]
  TNNT3 (100970553): troponin T, fast skeletal muscle isoform X2 [K12046]
  TNNI3 (100987819): troponin I, cardiac muscle [K12044]
  TNNT2 (100978951): troponin T, cardiac muscle [K12045]
  TPM1 (100995597): tropomyosin alpha-1 chain isoform X11 [K10373]
  TPM2 (100988547): tropomyosin beta chain isoform X2 [K10374]
  100979041: tropomyosin alpha-3 chain-like isoform X2 [K09290]
  TPM3 (100977130): tropomyosin alpha-3 chain isoform X2 [K09290]
  103786661: tropomyosin alpha-3 chain-like isoform X2 [K09290]
  TPM4 (100993094): tropomyosin alpha-4 chain isoform X5 [K10375]
  117975372: tropomyosin alpha-4 chain-like isoform X2 [K10375]
  100989077: tropomyosin alpha-4 chain-like [K10375]
  MYOT (100967407): myotilin [K19875]
  TCAP (100979581): telethonin [K19879]
  SYNPO2 (100990359): synaptopodin-2 isoform X1 [K24066]
  NEB (100982536): nebulin [K18267]
  NEBL (100995912): nebulette isoform X3 [K25865]
  MYOZ1 (100969976): myozenin-1 [K26050]
  MYOZ2 (100990705): myozenin-2 [K26050]
  MYOZ3 (100969714): myozenin-3 isoform X2 [K26050]
  PDLIM3 (100981687): PDZ and LIM domain protein 3 isoform X1 [K23353]
  PDLIM4 (100994921): PDZ and LIM domain protein 4 isoform X2 [K23353]
  PDLIM2 (100975474): PDZ and LIM domain protein 2 isoform X1 [K23353]
  PDLIM1 (100968884): PDZ and LIM domain protein 1 [K23353]
  100981067: PDZ and LIM domain protein 1-like [K23353]
  CAPZA1 (100986173): F-actin-capping protein subunit alpha-1 [K10364]
  CAPZA3 (100988348): F-actin-capping protein subunit alpha-3 [K10364]
  CAPZA2 (100971270): F-actin-capping protein subunit alpha-2 [K10364]
  CAPZB (100978465): F-actin-capping protein subunit beta isoform X1 [K10365]
  XIRP1 (100989415): xin actin-binding repeat-containing protein 1 isoform X1 [K27381]
  NRAP (100984843): nebulin-related-anchoring protein isoform X3 [K24421]
  MYPN (100983865): myopalladin isoform X1 [K22028]
  PDLIM7 (100967941): PDZ and LIM domain protein 7 isoform X4 [K19867]
  PDLIM5 (100990599): PDZ and LIM domain protein 5 isoform X6 [K19867]
  LDB3 (100972917): LIM domain-binding protein 3 isoform X1 [K19867]
  TMOD1 (100979155): tropomodulin-1 [K10370]
  TMOD3 (100988659): tropomodulin-3 [K10370]
  TMOD4 (100995878): tropomodulin-4 [K10370]
  TMOD2 (100987744): tropomodulin-2 isoform X1 [K10370]
  ZYX (100982661): zyxin isoform X1 [K06273]
  FHL1 (100977882): four and a half LIM domains protein 1 isoform X2 [K14365]
  FHL2 (100993674): four and a half LIM domains protein 2 isoform X4 [K14380]
  FHL3 (100995624): four and a half LIM domains protein 3 isoform X1 [K24414]
  LMOD2 (100979471): leiomodin-2 [K22030]
  LMOD3 (100969121): leiomodin-3 [K22030]
  LMOD1 (100975701): leiomodin-1 [K22030]
  ANKRD1 (100981932): ankyrin repeat domain-containing protein 1 [K21433]
  ANKRD2 (100983825): ankyrin repeat domain-containing protein 2 [K21434]
  ANKRD23 (100981901): ankyrin repeat domain-containing protein 23 [K21438]
  FMNL3 (100973243): formin-like protein 3 isoform X2 [K23957]
  FMNL2 (100975095): formin-like protein 2 isoform X4 [K23957]
  FMNL1 (100987946): formin-like protein 1 isoform X1 [K23957]
  INF2 (100970144): inverted formin-2 isoform X1 [K23958]
  DAAM1 (100974544): disheveled-associated activator of morphogenesis 1 isoform X2 [K04512]
  DAAM2 (100983888): disheveled-associated activator of morphogenesis 2 isoform X4 [K04512]
  DIAPH1 (100980841): protein diaphanous homolog 1 [K05740]
  DIAPH2 (100981939): protein diaphanous homolog 2 isoform X1 [K05741]
  DIAPH3 (100989070): protein diaphanous homolog 3 isoform X1 [K05745]
  FMN2 (100977057): formin-2 isoform X1 [K02184]
  MYOM2 (100978412): myomesin-2 isoform X1 [K24495]
  MYOM3 (100989315): myomesin-3 [K24495]
  MYOM1 (100977349): myomesin-1 isoform X1 [K24495]
  ENO3 (100980703): beta-enolase isoform X2 [K01689; EC 4.2.1.11]
  ENO1 (100995093): alpha-enolase [K01689; EC 4.2.1.11]
  ENO2 (100994281): gamma-enolase [K01689; EC 4.2.1.11]
  ANK2 (100983512): ankyrin-2 isoform X26 [K09255]
  CKM (100993597): creatine kinase M-type isoform X1 [K27382; EC 2.7.3.2]
  TRIM54 (100992949): tripartite motif-containing protein 54 isoform X4 [K10653]
  TRIM55 (100991476): tripartite motif-containing protein 55 isoform X3 [K10654]
  TRIM63 (100978743): E3 ubiquitin-protein ligase TRIM63 [K10655; EC 2.3.2.27]
  AMPD2 (100967803): AMP deaminase 2 isoform X3 [K01490; EC 3.5.4.6]
  AMPD1 (100970920): AMP deaminase 1 isoform X1 [K01490; EC 3.5.4.6]
  AMPD3 (100985784): AMP deaminase 3 isoform X2 [K01490; EC 3.5.4.6]
  OBSCN (100978824): obscurin [K17531; EC 2.7.11.1]
  100984344: calpain-3 isoform X8 [K08573; EC 3.4.22.54]
  PLEC (100968141): plectin isoform X1 [K10388]
  SYNE3 (100968352): nesprin-3 isoform X1 [K21761]
  SYNE1 (100979668): nesprin-1 isoform X4 [K19326]
  SUN2 (100978285): SUN domain-containing protein 2 isoform X2 [K19347]
  SUN1 (100994520): SUN domain-containing protein 1 isoform X1 [K19347]
  TMEM43 (100993658): transmembrane protein 43 [K27488]
  EMD (100980664): emerin [K12569]
  LBR (100994490): delta(14)-sterol reductase LBR isoform X1 [K19532; EC 1.3.1.70]
  LMNA (100982001): lamin isoform X2 [K12641]
  LMNB1 (100969695): lamin-B1 [K07611]
  LMNB2 (100971237): lamin-B2 isoform X1 [K07611]

Name of this pathway: Cytoskeleton in muscle cells - Pan paniscus (bonobo)
KEGG pathway pps04820
Class: Cellular Processes > Cell motility

## Related pathways
  ECM-receptor interaction; Motor proteins
